Glycerolipid metabolism - Polymorphum gilvum
KEGG pathway pgv00561
Organism: Polymorphum gilvum (Prokaryotes > Bacteria > Alphaproteobacteria > Polymorphum)
Derived from the reference map by orthology, which does not show that the pathway is active here.
Class: Metabolism > Lipid metabolism

Reactions
1-Acyl-sn-glycerol 3-phosphate => Phosphatidate. Phosphatidate + CoA <=> 1-Acyl-sn-glycerol 3-phosphate + Acyl-CoA (R02241, EC 2.3.1.51). Catalysed by 1-acyl-sn-glycerol-3-phosphate acyltransferase: SL003B_0133.
UDP-glucose => UDP-6-sulfoquinovose. UDP-glucose + Sulfite <=> UDP-6-sulfoquinovose + H2O (R05775, EC 3.13.1.1). Catalysed by UDP-sulfoquinovose synthase: SL003B_1791.
Glycerol => sn-Glycerol 3-phosphate. ATP + Glycerol <=> ADP + sn-Glycerol 3-phosphate (R00847, EC 2.7.1.30). Catalysed by glycerol kinase: glpK (SL003B_1065).
Acyl phosphate + sn-Glycerol 3-phosphate => 1-Acyl-sn-glycerol 3-phosphate. Acyl phosphate + sn-Glycerol 3-phosphate <=> 1-Acyl-sn-glycerol 3-phosphate + Orthophosphate (R12241, EC 2.3.1.275). Catalysed by acyl phosphate:glycerol-3-phosphate acyltransferase: SL003B_1848.
1,2-Diacyl-sn-glycerol => 1,2-Diacyl-3-alpha-D-glucosyl-sn-glycerol. UDP-glucose + 1,2-Diacyl-sn-glycerol <=> UDP + 1,2-Diacyl-3-alpha-D-glucosyl-sn-glycerol (R10850, EC 2.4.1.337). Catalysed by 1,2-diacylglycerol 3-alpha-glucosyltransferase/glucuronosyltransferase: SL003B_1486.
D-Glyceraldehyde <=> D-Glycerate. D-Glyceraldehyde + NAD+ + H2O <=> D-Glycerate + NADH + H+ (R01752, EC 1.2.1.3). Catalysed by aldehyde dehydrogenase (NAD+): SL003B_3527.
D-Glycerate => 2-Phospho-D-glycerate. D-Glycerate + ATP <=> 2-Phospho-D-glycerate + ADP (R08572, EC 2.7.1.165). Catalysed by glycerate 2-kinase: Putative hydroxypyruvate reductase (SL003B_0865).
Acyl-[acyl-carrier protein] => Acyl phosphate. Acyl-[acyl-carrier protein] + Orthophosphate <=> Acyl phosphate + Acyl-carrier protein (R12240, EC 2.3.1.274). Catalysed by phosphate acyltransferase: SL003B_1928.

Compounds on the reference map, across all species
UDP-glucose; Acyl-CoA; sn-Glycerol 3-phosphate; D-Glucose 1-phosphate; Glycerone phosphate; Glycerol; Fatty acid; Acyl-[acyl-carrier protein]; Glycerone; 3-Phospho-D-glycerate; D-Glycerate; Phosphatidate; Triacylglycerol; D-Glyceraldehyde; 2-Phospho-D-glycerate; 1,2-Diacyl-sn-glycerol; 1-Acyl-sn-glycerol 3-phosphate; 3-Hydroxypropanal; 1-Acylglycerol; Acyl phosphate; Propane-1,3-diol; 1,2-Diacyl-3-beta-D-galactosyl-sn-glycerol; 3-D-Glucosyl-1,2-diacylglycerol; 2-Acyl-3-O-(beta-D-galactosyl)-sn-glycerol; 1,2-Diacyl-3-[3-(alpha-D-N-acetylneuraminyl)-beta-D-galactosyl]-sn-glycerol; 3-beta-D-Galactosyl-sn-glycerol; Digalactosyl-diacylglycerol; Acyl1-monogalactosyl-diacylglycerol; Diglucosyldiacylglycerol; Glycerophosphoglycoglycerolipid; Lipoteichoic acid; 1,2-Diacyl-3-alpha-D-glucosyl-sn-glycerol; alpha-Kojibiosyldiacylglycerol; UDP-6-sulfoquinovose; Sulfoquinovosyldiacylglycerol; Glycerophosphoglycoglycerolipid; Lipoteichoic acid; 1,2-Diacyl-3-O-[beta-D-galactosyl-(1->6)-beta-D-galactosyl]-sn-glycerol

Related pathways
Glycolysis / Gluconeogenesis; Fatty acid degradation; Glycerophospholipid metabolism
